L-methionine biosynthesis via salvage pathway in Rubidibacter lacunae KORDI 51-2

Class: Amino-acid biosynthesis. Proteins placed by automatic annotation (unreviewed entries).

Sub-pathway: S-methyl-5-thio-alpha-D-ribose 1-phosphate from S-methyl-5'-thioadenosine (phosphorylase route)
Step 1 of 1: S-methyl-5'-thioadenosine phosphorylase (EC 2.4.2.28). Genes: mtnP (KR51_00017320, U5DAT2)
  S-methyl-5'-thioadenosine + phosphate = 5-(methylsulfanyl)-alpha-D-ribose 1-phosphate + adenine [RHEA:11852]
